Collecting duct acid secretion - Mustela lutreola (European mink)
KEGG pathway mlk04966
Organism: Mustela lutreola (European mink) (Eukaryotes > Animals > Mammals > Carnivora)
The steps and any description are KEGG's general ones. This genome's genes are matched to them by orthology.
Class: Organismal Systems > Excretory system

One of the important roles of the collecting duct segment of the kidney nephron is acid secretion. As daily food intake loads acid into the body, urinary acid excretion is essential, and urine pH can drop as low as 4.5. The alpha-intercalated cell of collecting duct is the main responsible for hydrogen secretion into the urine. The carbon dioxide, which is generated in the cells and enters from the blood, is changed to carbonic acid. This carbonic acid is divided into hydrogen ion and bicarbonate ion. Intracellular CA II catalyses the formation of these ions. The hydrogen ion is secreted into the lumen by the luminal H(+)-ATPase. The bicarbonate ion is transported to the blood side by the anion exchanger type 1. Hydrogen ion in the lumen is trapped by urinary buffers. These include ammonium and phosphate.

Genes
- ATP4A (131818496): potassium-transporting ATPase alpha chain 1 [K01542; EC 7.2.2.19]
- ATP4B (131813511): potassium-transporting ATPase subunit beta [K01543; EC 7.2.2.19]
- ATP6V1A (131825119): V-type proton ATPase catalytic subunit A [K02145; EC 7.1.2.2]
- ATP6V0D1 (131818035): V-type proton ATPase subunit d 1 [K02146]
- ATP6V0D2 (131826638): V-type proton ATPase subunit d 2 [K02146]
- ATP6V1B2 (131834353): V-type proton ATPase subunit B, brain isoform [K02147]
- ATP6V1B1 (131840276): V-type proton ATPase subunit B, kidney isoform [K02147]
- ATP6V1C2 (131807372): V-type proton ATPase subunit C 2 isoform X1 [K02148]
- ATP6V1C1 (131826522): V-type proton ATPase subunit C 1 [K02148]
- 131817394: V-type proton ATPase subunit D-like [K02149]
- ATP6V1D (131836706): V-type proton ATPase subunit D [K02149]
- ATP6V1E2 (131807827): V-type proton ATPase subunit E 2 [K02150]
- 131838093: V-type proton ATPase subunit E 1-like [K02150]
- ATP6V1E1 (131838350): V-type proton ATPase subunit E 1 [K02150]
- ATP6V1F (131829739): V-type proton ATPase subunit F [K02151]
- ATP6V1G1 (131812238): V-type proton ATPase subunit G 1 [K02152]
- ATP6V1G3 (131814993): V-type proton ATPase subunit G 3 isoform X1 [K02152]
- ATP6V1G2 (131834377): V-type proton ATPase subunit G 2 isoform X1 [K02152]
- 131828851: V-type proton ATPase subunit e 1-like [K02153]
- ATP6V0E2 (131829923): V-type proton ATPase subunit e 2 [K02153]
- ATP6V0E1 (131831921): V-type proton ATPase subunit e 1 [K02153]
- ATP6V0A2 (131811120): V-type proton ATPase 116 kDa subunit a 2 isoform X1 [K02154]
- TCIRG1 (131816703): V-type proton ATPase 116 kDa subunit a 3 [K02154]
- ATP6V0A1 (131816803): V-type proton ATPase 116 kDa subunit a 1 isoform X1 [K02154]
- ATP6V0A4 (131829819): V-type proton ATPase 116 kDa subunit a 4 [K02154]
- ATP6V0C (131819670): V-type proton ATPase 16 kDa proteolipid subunit c [K02155]
- SLC4A1 (131816586): band 3 anion transport protein isoform X1 [K06573]
- SLC12A7 (131831533): solute carrier family 12 (potassium/chloride transporter), member 7 [K13627]
- CA2 (131826639): carbonic anhydrase 2 isoform X1 [K18245; EC 4.2.1.1]
